AMP biosynthesis via de novo pathway in Ehrlichia sennetsu str. Miyayama

Class: Purine metabolism. Proteins placed by automatic annotation (unreviewed entries).

Sub-pathway: AMP from IMP
Step 2 of 2: adenylosuccinate lyase (EC 4.3.2.2). Genes: purB (NSE_0059, Q2GEY6)
  N(6)-(1,2-dicarboxyethyl)-AMP = fumarate + AMP [RHEA:16853]
  (2S)-2-[5-amino-1-(5-phospho-beta-D-ribosyl)imidazole-4-carboxamido]succinate = 5-amino-1-(5-phospho-beta-D-ribosyl)imidazole-4-carboxamide + fumarate [RHEA:23920]
